cell > motility > eukaryotes > other
Chlamydomonas reinhardtii, MapMan bin assignment (MapMan 3, JGI v5.5)

Identifier: 31.6.1.11
Parent bin: cell > motility > eukaryotes

Genes assigned to this bin (37):
CHLRE_13g591700v5, CHLRE_13g578850v5, CHLRE_06g278187v5, CHLRE_17g745547v5, CHLRE_03g145447v5, CHLRE_01g010880v5, CHLRE_02g117350v5, CHLRE_03g178500v5, CHLRE_12g552700v5, CHLRE_17g728450v5, CHLRE_10g444450v5, CHLRE_11g482300v5, CHLRE_04g219150v5, CHLRE_06g309826v5, CHLRE_16g654992v5, CHLRE_10g421900v5, CHLRE_10g436000v5, CHLRE_04g222650v5, CHLRE_02g146650v5, CHLRE_17g709000v5, CHLRE_03g178100v5, CHLRE_07g340100v5, CHLRE_10g467050v5, CHLRE_17g699500v5, CHLRE_01g050451v5,
CHLRE_06g308300v5, CHLRE_02g118700v5, CHLRE_06g278219v5, CHLRE_06g265652v5, CHLRE_04g227251v5, CHLRE_01g001300v5, CHLRE_12g538850v5, CHLRE_11g467635v5, CHLRE_03g166800v5, CHLRE_03g197500v5, CHLRE_09g411400v5, CHLRE_09g411450v5
